L-lysine biosynthesis via DAP pathway in Haloquadratum walsbyi DSM 16790

Class: Amino-acid biosynthesis. Proteins placed by automatic annotation (unreviewed entries).

Sub-pathway: (S)-tetrahydrodipicolinate from L-aspartate
Step 1 of 4: aspartate kinase (EC 2.7.2.4). Genes: lysC (HQ_1005A, Q18DI7)
  L-aspartate + ATP = 4-phospho-L-aspartate + ADP [RHEA:23776]
Step 3 of 4: 4-hydroxy-tetrahydrodipicolinate synthase (EC 4.3.3.7). Genes: dapA (HQ_1507A, Q18K17)
  L-aspartate 4-semialdehyde + pyruvate = (2S,4S)-4-hydroxy-2,3,4,5-tetrahydrodipicolinate + H2O + H(+) [RHEA:34171]
Step 4 of 4: 4-hydroxy-tetrahydrodipicolinate reductase (EC 1.17.1.8). Genes: dapB (HQ_1508A, Q18K16)
  (S)-2,3,4,5-tetrahydrodipicolinate + NADP(+) + H2O = (2S,4S)-4-hydroxy-2,3,4,5-tetrahydrodipicolinate + NADPH + H(+) [RHEA:35331]
  (S)-2,3,4,5-tetrahydrodipicolinate + NAD(+) + H2O = (2S,4S)-4-hydroxy-2,3,4,5-tetrahydrodipicolinate + NADH + H(+) [RHEA:35323]

Sub-pathway: DL-2,6-diaminopimelate from LL-2,6-diaminopimelate
Step 1 of 1: diaminopimelate epimerase (EC 5.1.1.7). Genes: dapF (HQ_1511A, Q18K13)
  (2S,6S)-2,6-diaminopimelate = meso-2,6-diaminopimelate [RHEA:15393]

Sub-pathway: L-lysine from DL-2,6-diaminopimelate
Step 1 of 1: diaminopimelate decarboxylase (EC 4.1.1.20). Genes: lysA (HQ_1510A, Q18K14)
  meso-2,6-diaminopimelate + H(+) = L-lysine + CO2 [RHEA:15101]
